beta-Lactam resistance - Rhizobium ruizarguesonis
KEGG pathway rrg01501
Organism: Rhizobium ruizarguesonis (Prokaryotes > Bacteria > Alphaproteobacteria > Rhizobium)
The steps and any description are KEGG's general ones. This genome's genes are matched to them by orthology.
Class: Human Diseases > Drug resistance: antimicrobial

## Interactions and regulation (reference wiring, genes placed by orthology)
  Key: -> activation, -| inhibition, => induced expression, =| repressed expression, --- binding, -+- dissociation, ..> indirect effect, -/- lost interaction, ... state change.
  UDPMurNAc(oyl-L-Ala-D-gamma-Glu-L-Lys-D-Ala-D-Ala) -| J3P73_16100 [ampR]
  J3P73_16100 [ampR] =| J3P73_16105 [ampC]
  nagZ/J3P73_23190 [nagZ]/J3P73_30345 [nagZ] -| J3P73_16100 [ampR] (indirect effect)
  J3P73_16105 [ampC] -| beta-Lactam antibiotics
  beta-Lactam antibiotics -| J3P73_01020 [mrcA] group (J3P73_01020 [mrcA], J3P73_07885 [mrcA], J3P73_09755 [mrcA], J3P73_29425 [mrcA]); J3P73_16925 [ftsI]; the complex of J3P73_13600 [acrB]/J3P73_20275 [acrB] + J3P73_13605 [acrA]/J3P73_20270 [acrA]
  beta-Lactam antibiotics -> J3P73_18265 [oppA] group (J3P73_18265 [oppA], J3P73_18270 [oppB], J3P73_18275 [oppC], J3P73_18280 [oppD], J3P73_18285 [oppF]) (indirect effect)
  J3P73_18265 [oppA] group -> nagZ/J3P73_23190 [nagZ]/J3P73_30345 [nagZ] (indirect effect)
  bla/J3P73_30550 [penP] -| beta-Lactam antibiotics

## Genes
  nagZ (J3P73_10880): beta-N-acetylhexosaminidase [K01207; EC 3.2.1.52]
  J3P73_23190: glycoside hydrolase family 3 protein [K01207; EC 3.2.1.52]
  J3P73_30345: glycoside hydrolase family 3 protein [K01207; EC 3.2.1.52]
  J3P73_16100: LysR family transcriptional regulator [K17850]
  J3P73_16105: beta-lactamase [K01467; EC 3.5.2.6]
  J3P73_18265: peptide ABC transporter substrate-binding protein [K15580]
  J3P73_18270: ABC transporter permease subunit [K15581]
  J3P73_18275: ABC transporter permease subunit [K15582]
  J3P73_18280: ABC transporter ATP-binding protein [K15583]
  J3P73_18285: ATP-binding cassette domain-containing protein [K10823]
  bla (J3P73_07670): class A beta-lactamase [K17836; EC 3.5.2.6]
  J3P73_30550: class A beta-lactamase-related serine hydrolase [K17836; EC 3.5.2.6]
  J3P73_13605: efflux RND transporter periplasmic adaptor subunit [K03585]
  J3P73_20270: efflux RND transporter periplasmic adaptor subunit [K03585]
  J3P73_13600: multidrug efflux RND transporter permease subunit [K18138]
  J3P73_20275: multidrug efflux RND transporter permease subunit [K18138]
  J3P73_34745: HAMP domain-containing histidine kinase [K18143; EC 2.7.13.3]
  J3P73_36230: HAMP domain-containing histidine kinase [K18143; EC 2.7.13.3]
  J3P73_01020: penicillin-binding protein [K05366; EC 2.4.99.28, 3.4.16.4]
  J3P73_07885: PBP1A family penicillin-binding protein [K05366; EC 2.4.99.28, 3.4.16.4]
  J3P73_09755: penicillin-binding protein 1A [K05366; EC 2.4.99.28, 3.4.16.4]
  J3P73_29425: PBP1A family penicillin-binding protein [K05366; EC 2.4.99.28, 3.4.16.4]
  J3P73_16925: penicillin-binding protein 2 [K03587; EC 3.4.16.4]
